Alpha-ribazole biosynthesis in Micromonospora chokoriensis

Class: Nucleoside biosynthesis. Proteins placed by automatic annotation (unreviewed entries).

Sub-pathway: alpha-ribazole from 5,6-dimethylbenzimidazole
Step 1 of 2: nicotinate-nucleotide--dimethylbenzimidazole phosphoribosyltransferase (EC 2.4.2.21). Genes: cobT (GA0070612_2432, A0A1C4WFK8)
  5,6-dimethylbenzimidazole + nicotinate beta-D-ribonucleotide = alpha-ribazole 5'-phosphate + nicotinate + H(+) [RHEA:11196]
